A KEGG organism pathway
Organism: Haliotis asinina (tropical abalone) (Eukaryotes > Animals > other Protostomes > Mollusks)
Derived from the reference map by orthology, which does not show that the pathway is active here.
Only part of this genome's gene assignments is listed here.

[Genes]
* 137278026: 60S ribosomal export protein NMD3 [K07562]
* 137291651: nucleoprotein TPR [K09291]
* 137284922: ubiquitin-conjugating enzyme E2 I [K10577]
* 137273429: ATP-dependent RNA helicase UAP56/SUB2 [K12812; EC 5.6.2.7]
* 137278592: RNA-binding protein 8A [K12876]
* 137290597: protein mago nashi [K12877]
* 137291737: THO complex subunit 1 [K12878]
* 137274467: THO complex subunit 2 [K12879]
* 137265362: THO complex subunit 3 [K12880]
* 137284923: THO complex subunit 4 [K12881]
* 137277333: nuclear cap-binding protein subunit 1 [K12882]
* 137290503: nuclear cap-binding protein subunit 2 [K12883]
* 137294964: ATP-dependent RNA helicase [K13025; EC 5.6.2.7]
* 137278258: snurportin-1 [K13151]
* 137255239: THO complex subunit 5 [K13174]
* 137295717: THO complex subunit 6 [K13175]
* 137295827: THO complex subunit 7 [K13176]
* 137295635: protein transport protein SEC13 [K14004]
* 137293987: nuclear RNA export factor [K14284]
* 137296105: exportin-T [K14288]
* 137294843: exportin-5 [K14289]
* 137295428: exportin-1 [K14290]
* 137278235: phosphorylated adapter RNA export protein [K14291]
* 137299049: importin subunit beta-1 [K14293]
* 137256307: partner of Y14 and mago [K14294]
* 137261056: nuclear pore complex protein Nup50 [K14295]
* 137290349: nuclear pore complex protein Nup153 [K14296]
* 137274414: nuclear pore complex protein Nup98-Nup96 [K14297]
* 137290636: mRNA export factor [K14298]
* 137257958: nucleoporin SEH1 [K14299]
* 137293647: nuclear pore complex protein Nup133 [K14300]
* 137266358: nuclear pore complex protein Nup107 [K14301]
* 137286579: nuclear pore complex protein Nup37 [K14302]
* 137262258: nuclear pore complex protein Nup160 [K14303]
* 137284543: nuclear pore complex protein Nup85 [K14304]
* 137287372: nuclear pore complex protein Nup43 [K14305]
* 137262279: nuclear pore complex protein Nup62 [K14306]
* 137274655: nucleoporin p58/p45 [K14307]
* 137274501: nuclear pore complex protein Nup54 [K14308]
* 137258211: nuclear pore complex protein Nup93 [K14309]
* 137286218: nuclear pore complex protein Nup205 [K14310]
* 137273354: nuclear pore complex protein Nup188 [K14311]
* 137290410: nuclear pore complex protein Nup155 [K14312]
* 137260910: nuclear pore complex protein Nup53 [K14313]
* 137261246: nuclear pore complex protein Nup210 [K14314]
* 137290343: nucleoporin NDC1 [K14315]
* 137255291: nuclear pore complex protein Nup88 [K14318]
* 137274297: Ran GTPase-activating protein 1 [K14319]
* 137255214: aladin [K14320]
* 137278030: nucleoporin-like protein 2 [K14321]
* 137286602: histone deacetylase complex subunit SAP18 [K14324]
* 137285275: RNA-binding protein with serine-rich domain 1 [K14325]
* 137278220: regulator of nonsense transcripts 1 [K14326; EC 5.6.2.5, 5.6.2.3]
* 137296579: regulator of nonsense transcripts 2 [K14327]
* 137281768: regulator of nonsense transcripts 3 [K14328]
* 137286224: importin subunit alpha-1/8 [K15043]
* 137286621: transportin-3 [K15436]
* 137292163: exportin-2 (importin alpha re-exporter) [K18423]
* 137265235: exportin-7 [K18460]
* 137267582: ATP-dependent RNA helicase DDX19/DBP5 [K18655; EC 5.6.2.7]
* 137297505: nucleoporin GLE1 [K18723]
* 137291872: transportin-1 [K18752]
* 137257910: importin-4 [K20221]
* 137281886: importin-5 [K20222]
* 137260962: importin-7 [K20223]
* 137295778: importin-9 [K20224]
* 137273930: transmembrane protein 33 [K20724]
* 137281892: importin subunit alpha-4/3 [K23583]
* 137278355: importin-11 [K25201]
* 137286200: exportin-4 [K25203]
* 137285226: exportin-6 [K25204]

Name of this pathway: Nucleocytoplasmic transport - Haliotis asinina (tropical abalone)
KEGG pathway hasi03013
Class: Genetic Information Processing > Translation
